Organism: Sequoiadendron giganteum
Source: MapMan bin assignment (PLAZA 5.0)

Genes assigned to this bin (1):
- SEGI_28734

MapMan bin: Protein homeostasis > proteolysis > cysteine-type peptidase activities > C15-class pyrrolidone-carboxylate peptidase
Identifier: 19.4.1.4
Parent bin: Protein homeostasis > proteolysis > cysteine-type peptidase activities
